Mannose type O-glycan biosynthesis - Symphalangus syndactylus (siamang)
KEGG pathway ssyn00515
Organism: Symphalangus syndactylus (siamang) (Eukaryotes > Animals > Mammals > Primates)
Derived from the reference map by orthology, which does not show that the pathway is active here.
Class: Metabolism > Glycan biosynthesis and metabolism

Biosynthesis of mammalian O-mannosyl glycans is initiated by the transfer of mannose from mannose-P-Dol to serine or threonine residue, followed by extensions with N-acetylglucosamine (GlcNAc) and galactose (Gal) to generate core M1, M2 and M3 glycans. Core M1 and M2 glycans can then be further attached by fucose residues, sialic acid terminals and sulfatded glucuroinc acid terminals. Core M3 glycan is involved in the synthesis of alpha-dystroglycan, a heavily glycosylated protein found in muscle and brain tissues. Core M3 glycan contains a tandem repeat of ribitol 5-phosphate (Rbo5P) and -alpha3-GlcA-beta3-Xyl- repeating structures. Defects of genes encoding core glycans and modified core M3 glycans are associated with various congenital diseases, such as muscular dystrophies caused by reduced O-mannosylation of alpha-dystroglycan in skeletal muscles.

O-glycan biosynthesis, mannose type (core M3) (module M00872, complete in this genome)
1. Dolichyl phosphate D-mannose + [Protein]-L-serine => (Man)1 (Ser/Thr)1. Dolichyl phosphate D-mannose + [Protein]-L-serine <=> Dolichyl phosphate + G13027 (R07620, EC 2.4.1.109). Catalysed by dolichyl-phosphate-mannose-protein mannosyltransferase: POMT1 (129478763), POMT2 (129487603).
2. (Man)1 (Ser/Thr)1 => (GlcNAc)1 (Man)1 (Ser/Thr)1. UDP-N-acetyl-D-glucosamine + G13027 <=> UDP + G13087 (R11407, EC 2.4.1.312). Catalysed by protein O-mannose beta-1,4-N-acetylglucosaminyltransferase: POMGNT2 (129483540).
3. (GlcNAc)1 (Man)1 (Ser/Thr)1 => O-mannose core M3. G13087 + UDP-N-acetyl-D-galactosamine <=> O-mannose core M3 + UDP (R12292, EC 2.4.1.313). Catalysed by beta-1,3-N-acetylgalactosaminyltransferase 2: B3GALNT2 (129458217).
4. O-mannose core M3 => Phospho-core M3. O-mannose core M3 + ATP <=> Phospho-core M3 + ADP (R12293, EC 2.7.1.183). Catalysed by glycoprotein-mannosyl O6-kinase: POMK (129491567).
5. New starting compound: CTP + D-Ribitol 5-phosphate => CDP-ribitol. CTP + D-Ribitol 5-phosphate <=> Diphosphate + CDP-ribitol (R02921, EC 2.7.7.40). Catalysed by D-ribitol-5-phosphate cytidylyltransferase: CRPPA (129479435).
6. CDP-ribitol + Phospho-core M3 => (GalNAc)1 (GlcNAc)1 (Man)1 (Rib-ol)1 (P)2 (Ser/Thr)1. Phospho-core M3 + CDP-ribitol <=> G13093 + CMP (R12294, EC 2.7.8.-). Catalysed by fukutin: 129479063.
7. (GalNAc)1 (GlcNAc)1 (Man)1 (Rib-ol)1 (P)2 (Ser/Thr)1 => (GalNAc)1 (GlcNAc)1 (Man)1 (Rib-ol)2 (P)3 (Ser/Thr)1. G13093 + CDP-ribitol <=> G13094 + CMP (R12295, EC 2.7.8.-). Catalysed by fukutin-related protein: FKRP (129459362).
8. (GalNAc)1 (GlcNAc)1 (Man)1 (Rib-ol)2 (P)3 (Ser/Thr)1 => (GalNAc)1 (GlcNAc)1 (Man)1 (Rib-ol)2 (Xyl)1 (P)3 (Ser/Thr)1. UDP-D-xylose + G13094 <=> UDP + G13095 (R12244, EC 2.4.2.61). Catalysed by alpha-dystroglycan beta1,4-xylosyltransferase: RXYLT1 (129466897).
9. (GalNAc)1 (GlcNAc)1 (Man)1 (Rib-ol)2 (Xyl)1 (P)3 (Ser/Thr)1 => (GalNAc)1 (GlcA)1 (GlcNAc)1 (Man)1 (Rib-ol)2 (Xyl)1 (P)3 (Ser/Thr)1. G13095 + UDP-D-glucuronate <=> G13096 + UDP (R12296, EC 2.4.1.-). Catalysed by beta-1,4-glucuronyltransferase 1: B4GAT1 (129473619).
10. (GalNAc)1 (GlcA)1 (GlcNAc)1 (Man)1 (Rib-ol)2 (Xyl)1 (P)3 (Ser/Thr)1 => (GalNAc)1 (GlcA)1 (GlcNAc)1 (Man)1 (Rib-ol)2 (Xyl)2 (P)3 (Ser/Thr)1. G13096 + UDP-D-xylose <=> G13097 + UDP (R12297, EC 2.4.2.-). Catalysed by glycosyltransferase-like protein LARGE: LARGE1 (129468658), LARGE2 (129484180).
11. (GalNAc)1 (GlcA)1 (GlcNAc)1 (Man)1 (Rib-ol)2 (Xyl)2 (P)3 (Ser/Thr)1 => (GalNAc)1 (GlcA)2 (GlcNAc)1 (Man)1 (Rib-ol)2 (Xyl)2 (P)3 (Ser/Thr)1. G13097 + UDP-D-glucuronate <=> G13098 + UDP (R12298, EC 2.4.1.-). Catalysed by glycosyltransferase-like protein LARGE: LARGE1, LARGE2.

Further reactions
  (Man)1 (Ser/Thr)1 => (GlcNAc)1 (Man)1 (Ser/Thr)1. UDP-N-acetyl-D-glucosamine + G13027 <=> UDP + G13026 (R07619, EC 2.4.1.-). Catalysed by beta-1,2-N-acetylglucosaminyltransferase: POMGNT1 (129469115).
  (GlcNAc)1 (Man)1 (Ser/Thr)1 => (GlcNAc)2 (Man)1 (Ser/Thr)1. UDP-N-acetyl-D-glucosamine + G13026 <=> UDP + G13028 (R07621, EC 2.4.1.-). Catalysed by mannosyl alpha-1,6-glycoprotein beta-1,6-N-acetyl-glucosaminyltransferase, isozyme B: MGAT5B (129462264).

Other genes on the map
  B3GAT1 (129479893): galactosylgalactosylxylosylprotein 3-beta-glucuronosyltransferase 1 [K00735; EC 2.4.1.135]
  ST3GAL3 (129469025): N-acetyllactosaminide alpha-2,3-sialyltransferase (sialyltransferase 6) [K00781; EC 2.4.3.6]
  FUT9 (129471010): 4-galactosyl-N-acetylglucosaminide 3-alpha-L-fucosyltransferase [K03663; EC 2.4.1.152]
  B4GALT1 (129490268): (RefSeq) beta-1,4-galactosyltransferase 1 isoform X1 [K07966; EC 2.4.1.22, 2.4.1.90, 2.4.1.38, 2.4.1.-]
  B4GALT2 (129468867): beta-1,4-galactosyltransferase 2 [K07967; EC 2.4.1.22, 2.4.1.90, 2.4.1.38, 2.4.1.-]
  B4GALT3 (134734466): beta-1,4-galactosyltransferase 3 [K07968; EC 2.4.1.90, 2.4.1.38, 2.4.1.-]
  CHST10 (129462076): carbohydrate 3-sulfotransferase 10 [K09674; EC 2.8.2.-]
  B3GAT2 (129469871): galactosylgalactosylxylosylprotein 3-beta-glucuronosyltransferase 2 [K10157; EC 2.4.1.135]

Modules complete in this genome
  O-glycan biosynthesis, mannose type (core M3) (M00872)
